Pentose phosphate pathway in Rhynchophorus ferrugineus

Class: Carbohydrate degradation. Proteins placed by automatic annotation (unreviewed entries).

Sub-pathway: D-ribose 5-phosphate from D-ribulose 5-phosphate (non-oxidative stage)
Step 1 of 1: ribose-5-phosphate isomerase (EC 5.3.1.6). Genes: GWI33_021492 (A0A834MMZ0)
  aldehydo-D-ribose 5-phosphate = D-ribulose 5-phosphate [RHEA:14657]

Sub-pathway: D-glyceraldehyde 3-phosphate and beta-D-fructose 6-phosphate from D-ribose 5-phosphate and D-xylulose 5-phosphate (non-oxidative stage)
Step 2 of 3: transaldolase (EC 2.2.1.2). Genes: GWI33_010039 (A0A834IDF4), GWI33_009195 (A0A834IDN6)
  D-sedoheptulose 7-phosphate + D-glyceraldehyde 3-phosphate = D-erythrose 4-phosphate + beta-D-fructose 6-phosphate [RHEA:17053]

Sub-pathway: D-ribulose 5-phosphate from D-glucose 6-phosphate (oxidative stage)
Step 1 of 3: glucose-6-phosphate dehydrogenase (NADP(+)) (EC 1.1.1.49); glucose-6-phosphate dehydrogenase [NAD(P)(+)] (EC 1.1.1.363). Genes: GWI33_003353 (A0A834MLL9)
  D-glucose 6-phosphate + NADP(+) = 6-phospho-D-glucono-1,5-lactone + NADPH + H(+) [RHEA:15841]
Step 2 of 3: 6-phosphogluconolactonase (EC 3.1.1.31). Genes: GWI33_001964 (A0A834MHU8)
  6-phospho-D-glucono-1,5-lactone + H2O = 6-phospho-D-gluconate + H(+) [RHEA:12556]
Step 3 of 3: phosphogluconate dehydrogenase (NADP(+)-dependent, decarboxylating) (EC 1.1.1.44). Genes: GWI33_020421 (A0A834M3E5)
  6-phospho-D-gluconate + NADP(+) = D-ribulose 5-phosphate + CO2 + NADPH [RHEA:10116]
